S-adenosyl-L-methionine biosynthesis in Pseudorhodobacter antarcticus

Class: Amino-acid biosynthesis. Proteins placed by automatic annotation (unreviewed entries).

Sub-pathway: S-adenosyl-L-methionine from L-methionine
Step 1 of 1: methionine adenosyltransferase (EC 2.5.1.6). Genes: metK (SAMN05216227_1009135, A0A1H8EWJ2)
  L-methionine + ATP + H2O = S-adenosyl-L-methionine + phosphate + diphosphate [RHEA:21080]
